# Nicotinate and nicotinamide metabolism - Jeotgalibaca ciconiae
KEGG pathway jeh00760
Organism: Jeotgalibaca ciconiae (Prokaryotes > Bacteria > Bacilli > Jeotgalibaca)
The steps and any description are KEGG's general ones. This genome's genes are matched to them by orthology.
Class: Metabolism > Metabolism of cofactors and vitamins

Reactions:
Nicotinate D-ribonucleotide <=> Deamino-NAD+. ATP + Nicotinate D-ribonucleotide <=> Diphosphate + Deamino-NAD+ (R03005, EC 2.7.7.18). Catalysed by nicotinate-nucleotide adenylyltransferase: EJN90_10735.
Deamino-NAD+ => NAD+. ATP + Deamino-NAD+ + Ammonia <=> AMP + Diphosphate + NAD+ (R00189, EC 6.3.1.5). Catalysed by NAD+ synthase: EJN90_07985.
Succinate semialdehyde => Succinate. Succinate semialdehyde + NAD+ + H2O <=> Succinate + NADH + H+ (R00713, EC 1.2.1.16). Catalysed by succinate-semialdehyde dehydrogenase / glutarate-semialdehyde dehydrogenase: EJN90_10535.
Succinate semialdehyde => Succinate. Succinate semialdehyde + NADP+ + H2O <=> Succinate + NADPH + H+ (R00714, EC 1.2.1.16, 1.2.1.79). Catalysed by succinate-semialdehyde dehydrogenase / glutarate-semialdehyde dehydrogenase: EJN90_10535.
Nicotinate D-ribonucleotide <=> Nicotinate. Nicotinate D-ribonucleotide + Diphosphate + ADP + Orthophosphate <=> Nicotinate + 5-Phospho-alpha-D-ribose 1-diphosphate + ATP + H2O + H+ (R01724, EC 6.3.4.21). Catalysed by nicotinate phosphoribosyltransferase: EJN90_07980.
Nicotinate D-ribonucleoside <=> Nicotinate. Nicotinate D-ribonucleoside + Orthophosphate <=> Nicotinate + alpha-D-Ribose 1-phosphate + H+ (R02295, EC 2.4.2.1). Catalysed by purine-nucleoside phosphorylase: EJN90_11945; purine-nucleoside phosphorylase: deoD (EJN90_12325).
Nicotinamide D-ribonucleotide <=> NAD+. ATP + Nicotinamide D-ribonucleotide <=> Diphosphate + NAD+ (R00137, EC 2.7.7.18). Catalysed by nicotinate-nucleotide adenylyltransferase: EJN90_10735.
NAD+ => NADP+. ATP + NAD+ <=> ADP + NADP+ (R00104, EC 2.7.1.23). Catalysed by NAD+ kinase: EJN90_10620.
NAD+ => Nicotinamide. NAD+ + Histone N6-acetyl-L-lysine + H2O <=> Nicotinamide + Histone-L-lysine + O-Acetyl-ADP-ribose + H+ (R10633, EC 2.3.1.286). Catalysed by NAD-dependent protein deacetylase/lipoamidase: EJN90_07245.
NAD+ => Nicotinamide. NAD+ + Protein N6-acetyl-L-lysine + H2O <=> Nicotinamide + Protein lysine + O-Acetyl-ADP-ribose + H+ (R10634, EC 2.3.1.286). Catalysed by NAD-dependent protein deacetylase/lipoamidase: EJN90_07245.
Nicotinamide-beta-riboside <=> Nicotinamide. Nicotinamide-beta-riboside + Orthophosphate <=> Nicotinamide + alpha-D-Ribose 1-phosphate (R02294, EC 2.4.2.1). Catalysed by purine-nucleoside phosphorylase: EJN90_11945; purine-nucleoside phosphorylase: deoD.
